Pathway: Arginine biosynthesis - Legionella spiritensis
KEGG pathway lss00220
Organism: Legionella spiritensis (Prokaryotes > Bacteria > other Gammaproteobacteria > Legionella)
The steps and any description are KEGG's general ones. This genome's genes are matched to them by orthology.
Class: Metabolism > Amino acid metabolism

Arginine biosynthesis, ornithine => arginine (module M00844, complete in this genome)
Step 1: Carbamoyl phosphate + L-Ornithine => L-Citrulline. Carbamoyl phosphate + L-Ornithine <=> Orthophosphate + L-Citrulline (R01398, EC 2.1.3.3). Catalysed by ornithine carbamoyltransferase: argF (NCTC12082_02485).
Step 2: L-Citrulline + L-Aspartate => N-(L-Arginino)succinate. ATP + L-Citrulline + L-Aspartate <=> AMP + Diphosphate + N-(L-Arginino)succinate (R01954, EC 6.3.4.5). Catalysed by argininosuccinate synthase: argG (NCTC12082_02487).
Step 3: N-(L-Arginino)succinate => L-Arginine + Fumarate. N-(L-Arginino)succinate <=> Fumarate + L-Arginine (R01086, EC 4.3.2.1). Catalysed by argininosuccinate lyase: argH (NCTC12082_02486).

Ornithine-ammonia cycle (module M00978, partly present)
Step 1: Ammonia => L-Glutamine. ATP + L-Glutamate + Ammonia <=> ADP + Orthophosphate + L-Glutamine (R00253, EC 6.3.1.2). Catalysed by glutamine synthetase: glnA_1 (NCTC12082_00550), glnA_2 (NCTC12082_01340).
Step 2: L-Glutamine => Carbamoyl phosphate. 2 ATP + L-Glutamine + HCO3- + H2O <=> 2 ADP + Orthophosphate + L-Glutamate + Carbamoyl phosphate (R00575, EC 6.3.5.5). Catalysed by carbamoyl-phosphate synthase large subunit: carB (NCTC12082_01161); carbamoyl-phosphate synthase small subunit: carA (NCTC12082_02758).
Step 3: Carbamoyl phosphate => L-Citrulline. Reaction R01398 (argF), as in step 1 of module M00844.
Step 4: L-Citrulline => N-(L-Arginino)succinate. Reaction R01954 (argG), as in step 2 of module M00844.
Step 5: N-(L-Arginino)succinate => L-Arginine. Reaction R01086 (argH), as in step 3 of module M00844.
Step 6: L-Arginine => CO2 + Ammonia. Reaction R13308. No gene is listed for this step.

Arginine biosynthesis, glutamate => acetylcitrulline => arginine (module M00845, partly present)
Step 1: L-Glutamate => N-Acetyl-L-glutamate. Reaction R00259. No gene is listed for this step.
Step 2: N-Acetyl-L-glutamate => N-Acetyl-L-glutamate 5-phosphate. Reaction R02649. No gene is listed for this step.
Step 3: N-Acetyl-L-glutamate 5-phosphate => N-Acetyl-L-glutamate 5-semialdehyde. Reaction R03443. No gene is listed for this step.
Step 4: N-Acetyl-L-glutamate 5-semialdehyde => N-Acetylornithine. N-Acetylornithine + 2-Oxoglutarate <=> N-Acetyl-L-glutamate 5-semialdehyde + L-Glutamate (R02283, EC 2.6.1.11). Catalysed by acetylornithine/N-succinyldiaminopimelate aminotransferase: argD (NCTC12082_01954).
Step 5: N-Acetylornithine + Carbamoyl phosphate => N-Acetyl-L-citrulline. Reaction R07245. No gene is listed for this step.
Step 6: N-Acetyl-L-citrulline => L-Citrulline. N-Acetyl-L-citrulline + H2O <=> Acetate + L-Citrulline (R09107, EC 3.5.1.16). Catalysed by acetylornithine deacetylase: argE (NCTC12082_00631).
Step 7: L-Citrulline + L-Aspartate => N-(L-Arginino)succinate. Reaction R01954 (argG), as in step 2 of module M00844.
Step 8: N-(L-Arginino)succinate => L-Arginine + Fumarate. Reaction R01086 (argH), as in step 3 of module M00844.

Further reactions
  N-Acetylornithine => L-Ornithine. N-Acetylornithine + H2O <=> Acetate + L-Ornithine (R00669, EC 3.5.1.16). Catalysed by acetylornithine deacetylase: argE.
  L-Glutamate <=> Ammonia. L-Glutamate + NAD+ + H2O <=> 2-Oxoglutarate + Ammonia + NADH + H+ (R00243, EC 1.4.1.2). Catalysed by glutamate dehydrogenase: gdhB_1 (NCTC12082_00391), gdhB_3 (NCTC12082_01330).
  L-Glutamine => Ammonia. L-Glutamine + H2O <=> L-Glutamate + Ammonia (R00256, EC 3.5.1.2, 6.3.5.5). Catalysed by glutaminase: glsA (NCTC12082_00112); carbamoyl-phosphate synthase large subunit: carB; carbamoyl-phosphate synthase small subunit: carA; phosphoribosylformylglycinamidine synthase subunit PurQ / glutaminase: purQ (NCTC12082_01261).
  2-Oxoglutarate => L-Glutamate. L-Aspartate + 2-Oxoglutarate <=> Oxaloacetate + L-Glutamate (R00355, EC 2.6.1.1). Catalysed by aspartate aminotransferase: NCTC12082_02104.

Modules complete in this genome
  Arginine biosynthesis, ornithine => arginine (M00844)
